Organism: Actinomadura craniellae. Proteins placed by automatic annotation (unreviewed entries).

Sub-pathway: acetyl-CoA from acetate
Step 1 of 2: acetate kinase (EC 2.7.2.1). Genes: ackA (DPM19_03335, A0A365HDL2)
  acetate + ATP = acetyl phosphate + ADP [RHEA:11352]
Step 2 of 2: phosphate acetyltransferase (EC 2.3.1.8). Genes: DPM19_03330 (A0A365HDJ0)
  acetyl-CoA + phosphate = acetyl phosphate + CoA [RHEA:19521]

Pathway: acetyl-CoA biosynthesis (metabolic intermediate biosynthesis) in Actinomadura craniellae.
